Organism: Amborella trichopoda
Source: MapMan bin assignment (PLAZA 5.0)

Genes assigned to this bin (2):
- ATR0178G017
- ATR0665G569

MapMan bin: Chromatin organisation > post-translational histone modification > PRC1 bifunctional histone ubiquitination and methylation reader complex > associated factors > methylation reader (SHL/EBS)
Identifier: 12.3.6.2.1
Parent bin: Chromatin organisation > post-translational histone modification > PRC1 bifunctional histone ubiquitination and methylation reader complex > associated factors
